Organism: Constantimarinum furrinae. Proteins placed by automatic annotation (unreviewed entries).

Member: N-acetylmuramic acid 6-phosphate etherase (EC 4.2.1.126). Genes: murQ (ALE3EI_0018, A0A7G8PQJ3)
  N-acetyl-D-muramate 6-phosphate + H2O = N-acetyl-D-glucosamine 6-phosphate + (R)-lactate [RHEA:26410]

Pathway: N-acetylmuramate degradation (amino-sugar metabolism) in Constantimarinum furrinae.
